A KEGG organism pathway
Organism: Methanoregula sp. SKADARSKE-2 (Prokaryotes > Archaea > Methanobacteriota > Methanoregula)
Projected from a reference pathway through KEGG orthologs, so not all of it need apply to this organism.
Only part of this genome's gene assignments is listed here.

Reactions
L-Selenomethionine => Selenomethionyl-tRNA(Met). ATP + L-Selenomethionine + tRNA(Met) <=> AMP + Diphosphate + Selenomethionyl-tRNA(Met) (R04773, EC 6.1.1.10). Catalysed by methionyl-tRNA synthetase: METHP_01641.

This pathway is Selenocompound metabolism - Methanoregula sp. SKADARSKE-2.
KEGG pathway mesk00450
Class: Metabolism > Metabolism of other amino acids
